One subsystem of Path2Models BMID000000141475, a genome-scale metabolic model of Rhizobium leguminosarum bv. viciae (strain 3841): 10 reactions and 9 genes.
The model assigns no subsystems; reactions are grouped by the KEGG pathway of their KEGG reaction, so a group may be only a fragment of its pathway. Arrows are two-way because the pipeline did not curate directions.

reaction | equation | compartment | EC | gene rule | PMID
R05146 | (KDO)2-(lauroyl)-lipid IVA + holo-[acyl-carrier protein] <-> a dodecanoyl-[acp] + (KDO)2-lipid IVA | intracellular | 2.3.1.- | RL_RS14520 | -
CMP-3-deoxy-D-manno-oct-2-ulosonate:(KDO)-lipid IVA 3-deoxy-D-manno-oct-2-ulosonate transferase | H(+) + CMP + (KDO)2-lipid IVA <-> (KDO)-lipid IVA + CMP-3-deoxy-D-manno-octulosonate | intracellular | 2.4.99.13 | waaA | -
CTP:3-deoxy-D-manno-octulosonate cytidylyltransferase | H(+) + diphosphate(3-) + CMP-3-deoxy-D-manno-octulosonate <-> CTP(3-) + 3-deoxy-D-manno-octulosonate | intracellular | 2.7.7.38 | RL_RS00755 | -
CMP-3-deoxy-D-manno-oct-2-ulosonate:lipid IVA 3-deoxy-D-manno-oct-2-ulosonate transferase | H(+) + (KDO)-lipid IVA + CMP <-> lipid IVA(4-) + CMP-3-deoxy-D-manno-octulosonate | intracellular | 2.4.99.12 | waaA | -
ATP:2,3,2',3'-tetrakis(3-hydroxytetradecanoyl)-D-glucosaminyl-beta-D-1,6-glucosaminyl-alpha-phosphate 4-O'-phosphotransferase | H(+) + lipid IVA(4-) + ADP <-> lipid A disaccharide + ATP | intracellular | 2.7.1.130 | lpxK | -
UDP-2,3-bis(3-hydroxytetradecanoyl)glucosamine:2,3-bis-(3-hydroxytetradecanoyl)-alpha-D-glucosaminyl-1-phosphate 2,3-bis(3-hydroxytetradecanoyl)-glucosaminyltransferase | H(+) + lipid A disaccharide + UDP <-> UDP-2,3-bis(3-hydroxytetradecanoyl)-D-glucosamine(2-) + lipid X(2-) | intracellular | 2.4.1.182 | lpxB | -
(3R)-3-hydroxymyristoyl-[acyl-carrier protein]:UDP-3-O-[(3R)-3-hydroxymyristoyl]-alpha-D-glucosamine N-acetyltransferase | UDP-2,3-bis(3-hydroxytetradecanoyl)-D-glucosamine(2-) + holo-[acyl-carrier protein] <-> (3R)-3-Hydroxytetradecanoyl-[acyl-carrier protein] + UDP-3-O-[(3R)-3-hydroxytetradecanoyl]-D-glucosamine(1-) | intracellular | 2.3.1.191 | lpxD | -
(R)-3-Hydroxytetradecanoly-[acyl-carrier-protein]:UDP-N-acetyl-glucosamine 3-O-(3-hydroxytetradecanoyl)transferase | UDP-3-O-[(3R)-3-hydroxytetradecanoyl]-N-acetyl-alpha-D-glucosamine + holo-[acyl-carrier protein] <-> (3R)-3-Hydroxytetradecanoyl-[acyl-carrier protein] + UDP-N-acetyl-alpha-D-glucosamine(2-) | intracellular | 2.3.1.129 | lpxA | -
UDP-3-O-[(3R)-3-hydroxymyristoyl]-N-acetylglucosamine amidohydrolase | H2O + UDP-3-O-[(3R)-3-hydroxytetradecanoyl]-N-acetyl-alpha-D-glucosamine <-> UDP-3-O-[(3R)-3-hydroxytetradecanoyl]-D-glucosamine(1-) + acetate | intracellular | 3.5.1.108 | lpxC | -
phosphoenolpyruvate:D-arabinose-5-phosphate C-(1-carboxyvinyl)transferase (phosphate-hydrolysing, 2-carboxy-2-oxoethyl-forming) | D-arabinose 5-phosphate + H2O + phosphoenolpyruvate <-> 8-phosphonato-3-deoxy-D-manno-oct-2-ulosonate(3-) + phosphate | intracellular | 2.5.1.55, 4.1.2.16 | kdsA | -

Subsystem: Lipopolysaccharide biosynthesis